Pathway: ATP-dependent chromatin remodeling - Oryx dammah (scimitar-horned oryx)
KEGG pathway oda03082
Organism: Oryx dammah (scimitar-horned oryx) (Eukaryotes > Animals > Mammals > Artiodactyla)
Derived from the reference map by orthology, which does not show that the pathway is active here.
Class: Genetic Information Processing > Chromosome

Genes:
  POLE3 (120863462): DNA polymerase epsilon subunit 3 [K02326; EC 2.7.7.7]
  RUVBL1 (120868056): ruvB-like 1 [K04499; EC 5.6.2.4]
  UCHL5 (120879906): ubiquitin carboxyl-terminal hydrolase L5 [K05610; EC 3.4.19.12]
  ACTB (120856263): actin, cytoplasmic 1 [K05692]
  ACTG1 (120866873): actin, cytoplasmic 2 [K05692]
  120873725: actin, cytoplasmic 1-like [K05692]
  HDAC1 (120854213): histone deacetylase 1 [K06067; EC 3.5.1.98]
  HDAC2 (120862479): histone deacetylase 2 [K06067; EC 3.5.1.98]
  120871857: histone deacetylase 1-like [K06067; EC 3.5.1.98]
  TRRAP (120880122): transformation\/transcription domain-associated protein isoform X1 [K08874]
  YY1 (120875198): transcription factor YY [K09201]
  120879237: transcription factor YY [K09201]
  YY2 (120882637): transcription factor YY [K09201]
  120852737: histone-binding protein RBBP4 [K10752]
  RBBP4 (120854222): histone-binding protein RBBP4 [K10752]
  120855934: histone H2A type 2-B [K11251]
  120855935: histone H2A type 2-C [K11251]
  120858888: histone H2A.J [K11251]
  120859937: histone H2A type 2-A [K11251]
  120860042: histone H2A type 1-H-like [K11251]
  120861891: histone H2A.Z [K11251]
  120863639: core histone macro-H2A.1 isoform X1 [K11251]
  120864336: histone H2A type 3 [K11251]
  120865178: core histone macro-H2A.2 [K11251]
  120870419: histone H2A type 1-C [K11251]
  120870420: histone H2A type 1-B [K11251]
  120870421: histone H2A type 1 isoform X1 [K11251]
  120870423: histone H2A type 1 [K11251]
  120870424: histone H2A type 1 isoform X1 [K11251]
  120870425: histone H2A type 1-B-like [K11251]
  120870426: histone H2A type 1 [K11251]
  120870427: histone H2A type 1 [K11251]
  120870428: histone H2A type 1-D [K11251]
  120870430: LOW QUALITY PROTEIN: histone H2A type 1-A [K11251]
  120870431: histone H2A type 1-H [K11251]
  120876371: histone H2AX [K11251]
  120877487: histone H2A.V isoform X1 [K11251]
  120880514: histone H2A-Bbd type 1-like [K11251]
  120881659: histone H2A-Bbd type 1-like [K11251]
  120881674: histone H2A-Bbd type 1-like [K11251]
  120881870: histone H2A-Bbd type 2/3-like [K11251]
  120881871: LOW QUALITY PROTEIN: histone H2A-Bbd type 2/3 [K11251]
  KAT5 (120874651): histone acetyltransferase HTATIP [K11304; EC 2.3.1.48]
  ING3 (120877287): inhibitor of growth protein 3 [K11319]
  EP400 (120871546): E1A-binding protein p400 [K11320; EC 5.6.2.-]
  BRD8 (120863613): bromodomain-containing protein 8 [K11321]
  EPC2 (120854773): enhancer of polycomb-like protein [K11322]
  EPC1 (120869021): enhancer of polycomb-like protein [K11322]
  DMAP1 (120856261): DNA methyltransferase 1-associated protein 1 [K11324]
  RUVBL2 (120872156): RuvB-like protein 2 [K11338; EC 5.6.2.3]
  MORF4L1 (120875559): mortality factor 4-like protein 1 [K11339]
  ACTL6A (120871470): actin-like protein 6A isoform X1 [K11340]
  YEATS4 (120857722): YEATS domain-containing protein 4 [K11341]
  MORF4L2 (120881344): mortality factor 4-like protein 2 [K11342]
  MRGBP (120868812): MRG-binding protein [K11343]
  MEAF6 (120856410): chromatin modification-related protein EAF6 [K11344]
  MBD2 (120880811): methyl-CpG-binding domain protein 2 [K11590]
  MBD3 (120863690): methyl-CpG-binding domain protein 3 [K11591]
  CHD3 (120866026): chromodomain-helicase-DNA-binding protein 3 [K11642; EC 5.6.2.-]
  CHD4 (120858720): chromodomain-helicase-DNA-binding protein 4 [K11643; EC 5.6.2.-]
  SMARCA4 (120863951): SWI/SNF-related matrix-associated actin-dependent regulator of chromatin subfamily A member 2/4 [K11647; EC 5.6.2.-]
  SMARCA2 (120867570): SWI/SNF-related matrix-associated actin-dependent regulator of chromatin subfamily A member 2/4 [K11647; EC 5.6.2.-]
  SMARCB1 (120871288): SWI/SNF-related matrix-associated actin-dependent regulator of chromatin subfamily B member 1 [K11648]
  SMARCC2 (120857437): SWI/SNF-related matrix-associated actin-dependent regulator of chromatin subfamily C [K11649]
  SMARCC1 (120868199): SWI/SNF-related matrix-associated actin-dependent regulator of chromatin subfamily C [K11649]
  SMARCD1 (120858180): SWI/SNF-related matrix-associated actin-dependent regulator of chromatin subfamily D [K11650]
  SMARCD2 (120866942): SWI/SNF-related matrix-associated actin-dependent regulator of chromatin subfamily D [K11650]
  SMARCD3 (120877898): SWI/SNF-related matrix-associated actin-dependent regulator of chromatin subfamily D [K11650]
  SMARCE1 (120867188): SWI/SNF-related matrix-associated actin-dependent regulator of chromatin subfamily E member 1 [K11651]
  ACTL6B (120879315): actin-like protein 6B [K11652]
  ARID1A (120855028): AT-rich interactive domain-containing protein 1 [K11653]
  ARID1B (120862781): AT-rich interactive domain-containing protein 1 [K11653]
  SMARCA5 (120870895): SWI/SNF-related matrix-associated actin-dependent regulator of chromatin subfamily A member 5 [K11654; EC 5.6.2.-]
  BAZ1A (120875093): bromodomain adjacent to zinc finger domain protein 1A [K11655]
  CHRAC1 (120878857): chromatin accessibility complex protein 1 [K11656]
  RSF1 (120874278): remodeling and spacing factor 1 [K11657]
  BAZ1B (120878546): bromodomain adjacent to zinc finger domain protein 1B [K11658]
  RBBP7 (120882544): histone-binding protein RBBP7 [K11659]
  MTA3 (120851639): metastasis-associated protein MTA [K11660]
  MTA2 (120874563): metastasis-associated protein MTA [K11660]
  MTA1 (120875113): metastasis-associated protein MTA [K11660]
  SRCAP (120876476): helicase SRCAP/SWR1 [K11661; EC 5.6.2.-]
  ACTR6 (120858689): actin-related protein 6 isoform X1 [K11662]
  ZNHIT1 (120878961): zinc finger HIT domain-containing protein 1 [K11663]
  VPS72 (120855888): vacuolar protein sorting-associated protein 72 [K11664]
  INO80 (120853190): chromatin-remodeling ATPase INO80 [K11665; EC 5.6.2.-]
  INO80B (120851248): INO80 complex subunit B [K11666]
  INO80C (120881199): INO80 complex subunit C [K11667]
  INO80D (120854583): INO80 complex subunit D [K11668]
  INO80E (120877180): INO80 complex subunit E [K11669]
  TFPT (120871868): TCF3 fusion partner [K11670]
  NFRKB (120874460): nuclear factor related to kappa-B-binding protein [K11671]
  ACTR5 (120869209): actin-related protein 5 [K11672]
  ACTR8 (120868403): actin-related protein 8 [K11673]
  MCRS1 (120858181): microspherule protein 1 [K11674]
  120861352: microspherule protein 1 [K11674]
  120857389: bromodomain-containing protein 7 [K11723]
  BRD7 (120872812): bromodomain-containing protein 7 [K11723]
  SMARCA1 (120881481): SWI/SNF-related matrix-associated actin-dependent regulator of chromatin subfamily A member 1 [K11727; EC 5.6.2.-]
  BPTF (120866918): nucleosome-remodeling factor subunit BPTF [K11728]
  PBRM1 (120868367): protein polybromo-1 [K11757]
  ARID2 (120857921): AT-rich interactive domain-containing protein 2 [K11765]
  120861255: AT-rich interactive domain-containing protein 2 [K11765]
  DPF2 (120874664): zinc finger protein ubi-d4 isoform X1 [K13196]
  BAZ2A (120857454): bromodomain adjacent to zinc finger domain protein 2A [K15224]
  SS18L1 (120869398): protein SSXT [K15623]
  SS18 (120881156): protein SSXT [K15623]
  BRD9 (120879275): bromodomain-containing protein 9 [K22184]
  PHF10 (120862932): BRG1-associated factor 45A [K22197]
  DPF3 (120852746): zinc finger protein neuro-d4/cer-d4 [K22198]
  DPF1 (120872495): zinc finger protein neuro-d4/cer-d4 [K22198]
  GATAD2B (120855781): transcriptional repressor p66 [K23194]
  GATAD2A (120864302): transcriptional repressor p66 [K23194]
  PHF6 (120882268): PHD finger protein 6 [K23310]
  BACC1 (120866090): chromatin complexes subunit BAP18 [K23406]
  BCL7A (120871078): B-cell CLL/lymphoma 7 protein [K25605]
  BCL7C (120877498): B-cell CLL/lymphoma 7 protein [K25605]
  BCL7B (120878529): B-cell CLL/lymphoma 7 protein [K25605]
  BICRA (120872219): BRD4-interacting chromatin-remodeling complex-associated protein [K25612]
  120857834: cat eye syndrome critical region protein 2 [K25830]
  BAZ2B (120854834): bromodomain adjacent to zinc finger domain protein 2B [K26167]
  CDK2AP1 (120871094): cyclin-dependent kinase 2-associated protein 1 [K26454]
